Organism: Trichechus manatus latirostris. Proteins placed by automatic annotation (unreviewed entries).

Sub-pathway: L-methionine from L-homocysteine (BhmT route)
Step 1 of 1: betaine--homocysteine S-methyltransferase (EC 2.1.1.5). Genes: BHMT (A0A2Y9DH54)
  L-homocysteine + glycine betaine = N,N-dimethylglycine + L-methionine [RHEA:22336]

Sub-pathway: L-methionine from L-homocysteine (MetH route)
Step 1 of 1: methionine synthase (EC 2.1.1.13). Genes: MTR (A0A2Y9QJY6)
  (6S)-5-methyl-5,6,7,8-tetrahydrofolate + L-homocysteine = (6S)-5,6,7,8-tetrahydrofolate + L-methionine [RHEA:11172]

Not placed at a step:
Other members. Genes: BHMT2 (A0A2Y9DH76)

Pathway: L-methionine biosynthesis via de novo pathway (amino-acid biosynthesis) in Trichechus manatus latirostris.
